Organism: Acer truncatum
Source: MapMan bin assignment (PLAZA 5.0)

Genes assigned to this bin (1):
- Atru.chr2.26

MapMan bin: DNA damage response > DNA damage sensing and signalling > DNA damage checkpoint activation > 9-1-1 DNA damage sensor complex > component RAD9
Identifier: 14.1.3.2.1
Parent bin: DNA damage response > DNA damage sensing and signalling > DNA damage checkpoint activation > 9-1-1 DNA damage sensor complex
